Organism: Halococcoides cellulosivorans HArcel1T, genome GCF_003058365.1 (Euryarchaeota); 9 of 11 orthologous groups of one pathway present.

- IlvB, Acetolactate synthase large subunit (COG0028; EC 2.2.1.6): HARCEL1_RS01305 (WP_108384032.1, 596 aa)
- IlvH, Acetolactate synthase small subunit (COG0440; EC 2.2.1.6): HARCEL1_RS01300 (WP_174182909.1, 198 aa)
- IlvC, Ketol-acid reductoisomerase (COG0059; EC 1.1.1.86): HARCEL1_RS01295 (WP_108380817.1, 334 aa)
- IlvD, Dihydroxyacid dehydratase (COG0129; EC 4.2.1.9): HARCEL1_RS04610 (WP_233357405.1, 580 aa), HARCEL1_RS07935 (WP_108382119.1, 571 aa)
- LeuA, Isopropylmalate synthase (COG0119; EC 2.3.3.13): HARCEL1_RS01310 (WP_108380818.1, 401 aa), HARCEL1_RS04275 (WP_108381351.1, 510 aa)
- LeuC, 3-isopropylmalate dehydratase large subunit (COG0065; EC 4.2.1.33): HARCEL1_RS01290 (WP_108380816.1, 473 aa)
- LeuD, 3-isopropylmalate dehydratase small subunit (COG0066; EC 4.2.1.33): HARCEL1_RS01285 (WP_108380815.1, 205 aa)
- IlvE, Branched-chain amino acid aminotransferase (COG0115; EC 2.6.1.42): HARCEL1_RS01945 (WP_108380929.1, 308 aa), HARCEL1_RS03630 (WP_108381238.1, 288 aa)
- AspB, Alanine aminotransferase (COG0436; EC 2.6.1.2): HARCEL1_RS02420 (WP_108381015.1, 368 aa), HARCEL1_RS07065 (WP_108381852.1, 391 aa), HARCEL1_RS07430 (WP_108381920.1, 371 aa), HARCEL1_RS08105 (WP_108382201.1, 401 aa)
Not found in this genome: IlvA (COG1171), TyrB (COG1448)

Pathway or system: Isoleucine, leucine, valine biosynthesis.
